External stimuli response > pathogen > effector-triggered immunity (ETI) network
Avicennia marina, MapMan bin assignment (PLAZA 5.0)

Identifier: 26.9.2
Parent bin: External stimuli response > pathogen
Child terms with annotated genes: External stimuli response > pathogen > effector-triggered immunity (ETI) network > TNL-mediated effector-triggered immunity (5); External stimuli response > pathogen > effector-triggered immunity (ETI) network > RIN4-RPM1 immune signalling (9); External stimuli response > pathogen > effector-triggered immunity (ETI) network > regulatory protein (NDR1) (1); External stimuli response > pathogen > effector-triggered immunity (ETI) network > EDS1-PAD4/SAG101 signalling heterodimers (3); External stimuli response > pathogen > effector-triggered immunity (ETI) network > co-regulatory protein (RAR1) (1); External stimuli response > pathogen > effector-triggered immunity (ETI) network > immunity suppressor protein (SOBER/TIPSY) (1)

External stimuli response > pathogen > effector-triggered immunity (ETI) network > TNL-mediated effector-triggered immunity (5):
MSTRG.1325, MSTRG.25117, MSTRG.2907, MSTRG.653, MSTRG.7844

External stimuli response > pathogen > effector-triggered immunity (ETI) network > RIN4-RPM1 immune signalling (9):
- MSTRG.3455
- MSTRG.9805
- MSTRG.17997
- MSTRG.10948
- MSTRG.4236
- MSTRG.19457
- MSTRG.10508
- MSTRG.26472
- MSTRG.20966

External stimuli response > pathogen > effector-triggered immunity (ETI) network > regulatory protein (NDR1) (1):
- MSTRG.14416

External stimuli response > pathogen > effector-triggered immunity (ETI) network > EDS1-PAD4/SAG101 signalling heterodimers (3):
MSTRG.23074 MSTRG.2770 MSTRG.23491

External stimuli response > pathogen > effector-triggered immunity (ETI) network > co-regulatory protein (RAR1) (1):
MSTRG.119

External stimuli response > pathogen > effector-triggered immunity (ETI) network > immunity suppressor protein (SOBER/TIPSY) (1):
MSTRG.7174
